Organism: Spirodela polyrhiza
Source: MapMan bin assignment (MapMan store resource 545)

Genes assigned to this bin (1):
- spipo14g0031100

MapMan bin: Multi-process regulation > YDA-MAPK signalling module > MAPK kinase (MPK3/6)
Identifier: 27.14.3
Parent bin: Multi-process regulation > YDA-MAPK signalling module
